Molybdopterin biosynthesis in Profundibacter amoris

Class: Cofactor biosynthesis. Proteins placed by automatic annotation (unreviewed entries).

Member: molybdopterin synthase (EC 2.8.1.12). Genes: BAR1_15335 (A0A347UK08)
  2 [molybdopterin-synthase sulfur-carrier protein]-C-terminal-Gly-aminoethanethioate + cyclic pyranopterin phosphate + H2O = molybdopterin + 2 [molybdopterin-synthase sulfur-carrier protein]-C-terminal Gly-Gly + 2 H(+) [RHEA:26333]
Member: molybdopterin molybdotransferase (EC 2.10.1.1). Genes: BAR1_01640 (A0A347UD25), BAR1_09915 (A0A347UH89), moeA (BAR1_15175, A0A347UJY0)
  adenylyl-molybdopterin + molybdate = Mo-molybdopterin + AMP + H(+) [RHEA:35047]
Member: GTP 3',8-cyclase (EC 4.1.99.22). Genes: moaA (BAR1_05725, A0A347UF51)
  GTP + AH2 + S-adenosyl-L-methionine = (8S)-3',8-cyclo-7,8-dihydroguanosine 5'-triphosphate + 5'-deoxyadenosine + L-methionine + A + H(+) [RHEA:49576]
Member: cyclic pyranopterin monophosphate synthase (EC 4.6.1.17). Genes: moaC (BAR1_09905, A0A347UH87)
  (8S)-3',8-cyclo-7,8-dihydroguanosine 5'-triphosphate = cyclic pyranopterin phosphate + diphosphate [RHEA:49580]
Other members. Genes: moaB (BAR1_15255, A0A347ULY0)
